Organism: Pacificitalea manganoxidans. Proteins placed by automatic annotation (unreviewed entries).

Sub-pathway: L-tryptophan from chorismate
Step 1 of 5: anthranilate synthase (EC 4.1.3.27). Genes: trpE (CBW24_10480, A0A291M0Z0)
  chorismate + L-glutamine = anthranilate + pyruvate + L-glutamate + H(+) [RHEA:21732]
Step 2 of 5: anthranilate phosphoribosyltransferase (EC 2.4.2.18). Genes: trpD (CBW24_09120, A0A291LZV9)
  N-(5-phospho-beta-D-ribosyl)anthranilate + diphosphate = 5-phospho-alpha-D-ribose 1-diphosphate + anthranilate [RHEA:11768]
Step 3 of 5: phosphoribosylanthranilate isomerase (EC 5.3.1.24). Genes: trpF (CBW24_03935, A0A291LXQ8)
  N-(5-phospho-beta-D-ribosyl)anthranilate = 1-(2-carboxyphenylamino)-1-deoxy-D-ribulose 5-phosphate [RHEA:21540]
Step 4 of 5: indole-3-glycerol-phosphate synthase (EC 4.1.1.48). Genes: trpC (CBW24_09130, A0A291M057)
  1-(2-carboxyphenylamino)-1-deoxy-D-ribulose 5-phosphate + H(+) = (1S,2R)-1-C-(indol-3-yl)glycerol 3-phosphate + CO2 + H2O [RHEA:23476]
Step 5 of 5: tryptophan synthase (EC 4.2.1.20). Genes: trpA (CBW24_04830, A0A291LXF9), trpB (CBW24_03990, A0A291LXR9)
  (1S,2R)-1-C-(indol-3-yl)glycerol 3-phosphate + L-serine = D-glyceraldehyde 3-phosphate + L-tryptophan + H2O [RHEA:10532]

Pathway: L-tryptophan biosynthesis (amino-acid biosynthesis) in Pacificitalea manganoxidans.
